Organism: Brenneria goodwinii. Proteins placed by automatic annotation (unreviewed entries).

Sub-pathway: 2,5-dioxopentanoate from D-glucarate
Step 1 of 2: glucarate dehydratase (EC 4.2.1.40). Genes: BN1221_03818c (A0A0G4JZC6)
  D-glucarate = 5-dehydro-4-deoxy-D-glucarate + H2O [RHEA:14573]

Pathway: D-glucarate degradation (carbohydrate acid metabolism) in Brenneria goodwinii.
